Cell wall organisation > cutin and suberin > cuticular lipid formation > fatty acyl omega-hydroxylase (CYP86A)
Eragrostis curvula, MapMan bin assignment (PLAZA 5.0)

Identifier: 21.9.1.1
Parent bin: Cell wall organisation > cutin and suberin > cuticular lipid formation

Genes assigned to this bin (2):
- EJB05_20340
- EJB05_20374
